CDP-diacylglycerol biosynthesis in Pyricularia oryzae 70-15

Class: Phospholipid metabolism. Proteins placed by automatic annotation (unreviewed entries).

Sub-pathway: CDP-diacylglycerol from sn-glycerol 3-phosphate
Step 3 of 3: phosphatidate cytidylyltransferase (EC 2.7.7.41). Genes: MGG_09371 (G4NI17)
  a 1,2-diacyl-sn-glycero-3-phosphate + CTP + H(+) = a CDP-1,2-diacyl-sn-glycerol + diphosphate [RHEA:16229]

Not placed at a step:
Other members. Genes: MGG_04909 (G4N333)
